Pentose phosphate pathway in Muricomes intestini

Class: Carbohydrate degradation. Proteins placed by automatic annotation (unreviewed entries).

Sub-pathway: D-glyceraldehyde 3-phosphate and beta-D-fructose 6-phosphate from D-ribose 5-phosphate and D-xylulose 5-phosphate (non-oxidative stage)
Step 2 of 3: transaldolase (EC 2.2.1.2). Genes: tal (EDD59_11854, A0A4V2URF0)
  D-sedoheptulose 7-phosphate + D-glyceraldehyde 3-phosphate = D-erythrose 4-phosphate + beta-D-fructose 6-phosphate [RHEA:17053]

Sub-pathway: D-ribulose 5-phosphate from D-glucose 6-phosphate (oxidative stage)
Step 1 of 3: glucose-6-phosphate dehydrogenase (NADP(+)) (EC 1.1.1.49); glucose-6-phosphate dehydrogenase [NAD(P)(+)] (EC 1.1.1.363). Genes: zwf (EDD59_102145, A0A4R3KG49)
  D-glucose 6-phosphate + NADP(+) = 6-phospho-D-glucono-1,5-lactone + NADPH + H(+) [RHEA:15841]
Step 3 of 3: phosphogluconate dehydrogenase (NADP(+)-dependent, decarboxylating) (EC 1.1.1.44). Genes: EDD59_102146 (A0A4R3KGX9)
  6-phospho-D-gluconate + NADP(+) = D-ribulose 5-phosphate + CO2 + NADPH [RHEA:10116]
